anthocyanidin sophoroside metabolism

Organism: Cajanus Cajan
Source: PigeonpeaCyc enzyme list, placed on PMN pathways by enzyme name (computationally predicted pathway/genome database)

Identifier: PWY-5286
Pathway class: Anthocyanin Biosynthesis; Metabolic Clusters
Linked pathways: delphinidin-3-O-β-D-glucoside -> anthocyanin biosynthesis (delphinidin 3-O-glucoside)
Expected taxonomic range: Magnoliopsida
Expected taxonomic range: Magnoliopsida
References: PMID 11557083, 15577190, 1367882, 7763602, 16045946, 7492373, 8722091, 12031427, 15842621, 11308352, 10227139, 11515552, 11421075, 14581624

Summary (from the reference record of this pathway):
General background: Diverse structures of anthocyanins significantly contribute to flower color, an important floricultural trait in ornamental plants. The 3-O-glucosylated anthocyanins represent the first stable molecules which are further decorated through glycosylation, acylation and methylation involved in fine adjustment and color variation and stabilization. Antocyanidins often occur as sophoroside, i.e. a diglucoside that consists of glucose attached to the 2''-O-position of the 3-O-glucose moiety of anthocyanidins. Such sophoroside, frequently acylated and methylated, are widely found in such plant families as Lamiacea [PMID 11557083], Convolvulaceae [PMID 15577190] [PMID 1367882] [PMID 7763602] [PMID 7492373] [PMID 16045946] and Ranunculacea [PMID 8722091] [PMID 12031427]. The anthocyanidin that confers the bright blue color to Ipomoea nil (a member of the Convolvulacea) is a sophoroside that forms a complex with several caffeoyl residues, known as Heavenly Blue Antocyanin (HBA). Reddish-brown flowers of dusky mutants of Ipomoea nil contain Wedding Bells Anthocyanin (WBA) representing the most favorite flower hue for Japanese floriculturists [PMID 15842621]. Anthocyanidin sophoroside and their derivatives have been demonstrated to exhibit a strong inhibition of maltase when subjected to an α-glucosidase (AGH) inhibitory assay. Acylation of the anthocyanidin sophoroside increased the inhibitory action substantially [PMID 11308352]. Acylation as a promoting agent has also been shown for the antimutagenicity effect against Salmonella typhimurium TA 98 caused by anthocyanidin sophoroside [PMID 10227139] [PMID 11515552]. Although anthocyanidin sophoroside and derivatives are induced by UV-B (290-320 nm) and act as protectants UV-A irradiation (320-400 nm) produces a down regulation of those anthocyanins implying complex interactions between UVA and UVB responses that remain to be addressed [PMID 11421075]. About the pathway: The crucial step in the formation of anthocyanidin sophoroside as precursors for HBA and WBA in Ipomoea is catalyzed by the anthocyanidin 3-O-glucoside 2-O''-glucosyltransferase (3GGT). The enzyme adds glucose to anthocyanidin 3-glucosides at the 2''-O-position of the glucose moiety forming the corresponding sophorosides. Although the enzyme accepts all three major anthocyanidin 3-O-glucoside, anthocyanidin 3,5-diglucoside are not suitable substrates for the 3GGT [PMID 15842621]. The reddish-brown hue of the flowers (WBA) in mutants of Ipomoea is based on pelargonidin- based anthocyanins whereas the blue flower color (HBA) in this plant has been synthesized from cyanidin-based anthocyanins. It has been found that all the mutants are deficient in a gene that encodes flavonoid 3'-hydroxylase (compare leucopelargonidin and leucocyanidin biosynthesis), involved in the earlier steps towards the biosynthesis of anthocyanins [PMID 14581624].

Reaction steps:
1. UDP-α-D-glucose + cyanidin-3-O-β-D-glucoside => cyanidin 3-O-sophoroside + UDP (EC 2.4.1; RXN-8176)
   enzyme: anthocyanidin 3-O-glucoside 2''-O-glucosyltransferase, encoded by CAJAN_41922.1, CAJAN_41923.1, CAJAN_48587.1, CAJAN_29470.1, CAJAN_29478.1, CAJAN_33368.1
2. UDP-α-D-glucose + pelargonidin-3-O-β-D-glucoside => pelargonidin 3-O-sophoroside + UDP + H+ (EC 2.4.1.-; RXN-8177)
   enzyme: anthocyanidin 3-O-glucoside 2''-O-glucosyltransferase, encoded by CAJAN_41922.1, CAJAN_41923.1, CAJAN_48587.1, CAJAN_29470.1, CAJAN_29478.1, CAJAN_33368.1
3. UDP-α-D-glucose + delphinidin-3-O-β-D-glucoside => delphinidin 3-O-sophoroside + UDP (EC 2.4.1.-; RXN-8178)
   enzyme: anthocyanidin 3-O-glucoside 2''-O-glucosyltransferase, encoded by CAJAN_41922.1, CAJAN_41923.1, CAJAN_48587.1, CAJAN_29470.1, CAJAN_29478.1, CAJAN_33368.1

Genes (6): CAJAN_41922.1, CAJAN_41923.1, CAJAN_48587.1, CAJAN_29470.1, CAJAN_29478.1, CAJAN_33368.1
